A KEGG organism pathway
Organism: Chromohalobacter canadensis (Prokaryotes > Bacteria > other Gammaproteobacteria > Chromohalobacter)
Projected from a reference pathway through KEGG orthologs, so not all of it need apply to this organism.
Only part of this genome's gene assignments is listed here.

## Genes
* SR908_00935: ArsA family ATPase [K01551; EC 7.3.2.7, 7.3.-.-]
* ffs (SR908_14620): signal recognition particle 4.5S RNA [K01983]
* secA (SR908_01810): preprotein translocase subunit SecA [K03070; EC 7.4.2.8]
* secB (SR908_07730): preprotein translocase subunit SecB [K03071]
* secD (SR908_05165): preprotein translocase subunit SecD [K03072]
* secE (SR908_09255): preprotein translocase subunit SecE [K03073]
* secF (SR908_05170): preprotein translocase subunit SecF [K03074]
* secG (SR908_09050): preprotein translocase subunit SecG [K03075]
* secY (SR908_09420): preprotein translocase subunit SecY [K03076]
* lepB (SR908_15520): signal peptidase I [K03100; EC 3.4.21.89]
* lspA (SR908_09620): signal peptidase II [K03101; EC 3.4.23.36]
* lspA (SR908_09875): signal peptidase II [K03101; EC 3.4.23.36]
* lspA (SR908_16310): signal peptidase II [K03101; EC 3.4.23.36]
* ffh (SR908_06050): signal recognition particle protein [K03106; EC 3.6.5.4]
* ftsY (SR908_05910): fused signal recognition particle receptor [K03110]
* tatA (SR908_10485): sec-independent protein translocase protein TatA [K03116]
* tatB (SR908_10480): sec-independent protein translocase protein TatB [K03117]
* tatC (SR908_10475): sec-independent protein translocase protein TatC [K03118]
* yajC (SR908_05160): preprotein translocase subunit YajC [K03210]
* yidC (SR908_08490): YidC/Oxa1 family membrane protein insertase [K03217]

This pathway is Protein export - Chromohalobacter canadensis.
KEGG pathway ccag03060
Class: Genetic Information Processing > Folding, sorting and degradation
